# Vesicle trafficking > clathrin coated vesicle (CCV) machinery > CCV accessory factors > MTV1 protein

Organism: Arabidopsis thaliana
Source: MapMan bin assignment (Mercator4 X4, Ensembl Plants 39)

Genes assigned to this bin (1):
- AT3G16270 (ENTH/VHS family protein)

Identifier: 22.1.6.3
Parent bin: Vesicle trafficking > clathrin coated vesicle (CCV) machinery > CCV accessory factors
